# Homologous recombination - Brucella ceti TE28753-12
KEGG pathway bcee03440
Organism: Brucella ceti TE28753-12 (Prokaryotes > Bacteria > Alphaproteobacteria > Brucella)
Genes are placed on KEGG's reference pathway by orthology. The organism may not use every step.
Only part of this genome's gene assignments is listed here.
Class: Genetic Information Processing > Replication and repair

## Genes
- V568_102231: polynucleotide phosphorylase/polyadenylase [K00962; EC 2.7.7.8]
- V568_101692: replicative DNA helicase [K02314; EC 5.6.2.3]
- dnaG (V568_100582): DNA primase [K02316; EC 2.7.7.101]
- dnaN (V568_102210): DNA polymerase III subunit beta [K02338; EC 2.7.7.7]
- V568_101439: DNA polymerase III subunit chi [K02339; EC 2.7.7.7]
- holA (V568_100013): DNA polymerase III subunit delta [K02340; EC 2.7.7.7]
- V568_102335: DNA polymerase III subunit epsilon [K02342; EC 2.7.7.7]
- V568_200322: DNA polymerase III subunit epsilon [K02342; EC 2.7.7.7]
- V568_200719: exonuclease, DNA polymerase III, epsilon subunit family [K02342; EC 2.7.7.7]
- V568_102176: DNA polymerase III subunit gamma/tau [K02343; EC 2.7.7.7]
- V568_100359: Holliday junction DNA helicase RuvB [K03551; EC 5.6.2.4]
- recA (V568_100878): recombination protein RecA [K03553]
- V568_102209: DNA replication and repair protein RecF [K03629]
- V568_200769: hypothetical protein [K03655; EC 5.6.2.4]
- V568_100654: UvrD/REP helicase [K03657; EC 5.6.2.4]
- recR (V568_102178): recombination protein RecR [K06187]
- V568_102302: double-strand break repair protein AddB [K16899; EC 5.6.2.4, 3.1.-.-]
